L-isoleucine biosynthesis in Adhaeribacter pallidiroseus

Class: Amino-acid biosynthesis. Proteins placed by automatic annotation (unreviewed entries).

Sub-pathway: 2-oxobutanoate from L-threonine
Step 1 of 1: threonine ammonia-lyase (EC 4.3.1.19). Genes: ilvA (AHMF7616_04027, A0A369QQ83)
  L-threonine = 2-oxobutanoate + NH4(+) [RHEA:22108]

Sub-pathway: L-isoleucine from 2-oxobutanoate
Step 1 of 4: acetolactate synthase (EC 2.2.1.6). Genes: ilvB (AHMF7616_04030, A0A369QM31), ilvH (AHMF7616_04029, A0A369QRE6)
  2 pyruvate + H(+) = (2S)-2-acetolactate + CO2 [RHEA:25249]
Step 3 of 4: dihydroxy-acid dehydratase (EC 4.2.1.9). Genes: ilvD (AHMF7616_04032, A0A369QM11)
  (2R,3R)-2,3-dihydroxy-3-methylpentanoate = (S)-3-methyl-2-oxopentanoate + H2O [RHEA:27694]
  (2R)-2,3-dihydroxy-3-methylbutanoate = 3-methyl-2-oxobutanoate + H2O [RHEA:24809]
Step 4 of 4: branched-chain-amino-acid transaminase (EC 2.6.1.42). Genes: AHMF7616_03097 (A0A369QHV0)
  L-isoleucine + 2-oxoglutarate = (S)-3-methyl-2-oxopentanoate + L-glutamate [RHEA:24801]
  L-leucine + 2-oxoglutarate = 4-methyl-2-oxopentanoate + L-glutamate [RHEA:18321]
  L-valine + 2-oxoglutarate = 3-methyl-2-oxobutanoate + L-glutamate [RHEA:24813]

Not placed at a step:
Other members. Genes: ilvC (AHMF7616_04028, A0A369QTA4)
